Glutathione metabolism - Nitrosospira lacus
KEGG pathway nlc00480
Organism: Nitrosospira lacus (Prokaryotes > Bacteria > Betaproteobacteria > Nitrosospira)
Derived from the reference map by orthology, which does not show that the pathway is active here.
Class: Metabolism > Metabolism of other amino acids

[Glutathione biosynthesis, glutamate => glutathione (module M00118, complete in this genome)]
1. L-Glutamate => gamma-L-Glutamyl-L-cysteine. ATP + L-Glutamate + L-Cysteine <=> ADP + Orthophosphate + gamma-L-Glutamyl-L-cysteine (R00894, EC 6.3.2.2). Catalysed by glutamate---cysteine ligase: EBAPG3_012585, EBAPG3_006880; glutamate---cysteine ligase / carboxylate-amine ligase: EBAPG3_007425.
2. gamma-L-Glutamyl-L-cysteine => Glutathione. ATP + gamma-L-Glutamyl-L-cysteine + Glycine <=> ADP + Orthophosphate + Glutathione (R00497, EC 6.3.2.3). Catalysed by glutathione synthase: EBAPG3_001650.

[Further reactions]
- gamma-L-Glutamyl-L-cysteine => L-Cysteine + 5-Oxoproline. gamma-L-Glutamyl-L-cysteine <=> 5-Oxoproline + L-Cysteine (R02743, EC 4.3.2.9). Catalysed by gamma-glutamylcyclotransferase: EBAPG3_005780.
- Cys-Gly => Glycine + L-Cysteine. Cys-Gly + H2O <=> L-Cysteine + Glycine (R00899, EC 3.4.11.1, 3.4.11.2). Catalysed by leucyl aminopeptidase: EBAPG3_006925, EBAPG3_005930; aminopeptidase N: EBAPG3_000275.
- (5-L-Glutamyl)-L-amino acid <=> 5-Oxoproline + L-Amino acid (R03749, EC 4.3.2.9). Catalysed by gamma-glutamylcyclotransferase: EBAPG3_005780.
- RX + Glutathione => R-S-Glutathione. RX + Glutathione <=> Halide + R-S-Glutathione (R03522, EC 2.5.1.18). Catalysed by glutathione S-transferase: EBAPG3_014330.
- R-S-Cysteinylglycine => S-Substituted L-cysteine + Glycine. R-S-Cysteinylglycine + H2O <=> S-Substituted L-cysteine + Glycine (R04951, EC 3.4.11.1, 3.4.11.2). Catalysed by leucyl aminopeptidase: EBAPG3_006925, EBAPG3_005930; aminopeptidase N: EBAPG3_000275.
- NADP+ => NADPH. Isocitrate + NADP+ <=> 2-Oxoglutarate + CO2 + NADPH + H+ (R00267, EC 1.1.1.42). Catalysed by isocitrate dehydrogenase: EBAPG3_014345.
- NADP+ => NADPH. 6-Phospho-D-gluconate + NADP+ <=> D-Ribulose 5-phosphate + CO2 + NADPH + H+ (R01528, EC 1.1.1.44). Catalysed by 6-phosphogluconate dehydrogenase: gnd (EBAPG3_011025), gnd (EBAPG3_004340).
- NADP+ => NADPH. beta-D-Glucose 6-phosphate + NADP+ <=> D-Glucono-1,5-lactone 6-phosphate + NADPH + H+ (R02736, EC 1.1.1.363, 1.1.1.49). Catalysed by glucose-6-phosphate 1-dehydrogenase: EBAPG3_006375, zwf (EBAPG3_004335).
- L-Ornithine => Putrescine. L-Ornithine <=> Putrescine + CO2 (R00670, EC 4.1.1.17). Catalysed by ornithine decarboxylase: EBAPG3_006910.
- Putrescine => Spermidine. S-Adenosylmethioninamine + Putrescine <=> 5'-Methylthioadenosine + Spermidine (R01920, EC 2.5.1.16). Catalysed by spermidine synthase: EBAPG3_002380.
- Cadaverine => Aminopropylcadaverine. S-Adenosylmethioninamine + Cadaverine <=> 5'-Methylthioadenosine + Aminopropylcadaverine (R08359, EC 2.5.1.16). Catalysed by spermidine synthase: EBAPG3_002380.

[Modules complete in this genome]
- Glutathione biosynthesis, glutamate => glutathione (M00118)
